D-Alanine metabolism in Mycobacteroides immunogenum
Subsystem of 83262.18 (emmamglass/ProbioticsAndWomensHealth), a genome-scale metabolic model of Mycobacteroides immunogenum. It holds 3 reactions and 5 genes.
The model file names no subsystems; reactions are grouped by the subsystem or pathway that their identifiers have in BiGG, VMH, KEGG or MetaCyc, so a group may be only a fragment of its pathway.
Identifiers like cbq:AL705_02610 are KEGG genes, often of other species, which seem to stand in for this genome's matching genes.

- L-Alanine <=> D-Alanine in the cytosol. ALAR (EC 5.1.1.1), encoded by cbq:AL705_02610 or miz:BAB75_21320.
- D-Alanine + (Ribitol phosphate)n + ATP <=> O-D-Alanyl-poly(ribitol phosphate) + PPi + AMP + H+ in the cytosol. D-Alanine:poly(ribitol phosphate) ligase (AMP-forming) (EC 6.1.1.13), encoded by mxe:MYXE_01120 or mnr:ACZ75_20745.
- ATP + 2 D-Alanine => ADP + Phosphate + H+ + Ala-Ala in the cytosol. ALAALAr (EC 6.3.2.4), encoded by miz:BAB75_17545.

Genes: mxe:MYXE_01120, mnr:ACZ75_20745, cbq:AL705_02610, miz:BAB75_21320, miz:BAB75_17545